Organism: Zoysia japonica ssp. nagirizaki
Source: MapMan bin assignment (PLAZA 5.0)

Genes assigned to this bin (2):
- Zjn_sc00040.1.g03560.1.am.mk
- Zjn_sc00075.1.g00890.1.sm.mkhc

MapMan bin: Secondary metabolism > phenolics > p-coumaroyl-CoA biosynthesis > cinnamate 4-hydroxylase (C4H)
Identifier: 9.2.1.2
Parent bin: Secondary metabolism > phenolics > p-coumaroyl-CoA biosynthesis
